Organism: Klebsiella michiganensis KCTC 1686. Proteins placed by automatic annotation (unreviewed entries).

Sub-pathway: 2-hydroxy-3-oxobutyl phosphate from D-ribulose 5-phosphate
Step 1 of 1: 3,4-dihydroxy-2-butanone-4-phosphate synthase (EC 4.1.99.12). Genes: ribB (KOX_03025, A0A0H3GYK5)
  D-ribulose 5-phosphate = (2S)-2-hydroxy-3-oxobutyl phosphate + formate + H(+) [RHEA:18457]

Sub-pathway: 5-amino-6-(D-ribitylamino)uracil from GTP
Step 1 of 4: GTP cyclohydrolase II (EC 3.5.4.25). Genes: ribA (KOX_18420, A0A0H3H7Y4)
  GTP + 4 H2O = 2,5-diamino-6-hydroxy-4-(5-phosphoribosylamino)-pyrimidine + formate + 2 phosphate + 3 H(+) [RHEA:23704]
Step 2 of 4: diaminohydroxyphosphoribosylaminopyrimidine deaminase (EC 3.5.4.26); 5-amino-6-(5-phosphoribosylamino)uracil reductase (EC 1.1.1.193). Genes: ribD (KOX_12575, A0A0H3H4B8)
  2,5-diamino-6-hydroxy-4-(5-phosphoribosylamino)-pyrimidine + H2O + H(+) = 5-amino-6-(5-phospho-D-ribosylamino)uracil + NH4(+) [RHEA:21868]
  5-amino-6-(5-phospho-D-ribitylamino)uracil + NADP(+) = 5-amino-6-(5-phospho-D-ribosylamino)uracil + NADPH + H(+) [RHEA:17845]

Sub-pathway: riboflavin from 2-hydroxy-3-oxobutyl phosphate and 5-amino-6-(D-ribitylamino)uracil
Step 1 of 2: 6,7-dimethyl-8-ribityllumazine synthase (EC 2.5.1.78). Genes: ribH (KOX_12580, A0A0H3H9E6)
  (2S)-2-hydroxy-3-oxobutyl phosphate + 5-amino-6-(D-ribitylamino)uracil = 6,7-dimethyl-8-(1-D-ribityl)lumazine + phosphate + 2 H2O + H(+) [RHEA:26152]
Step 2 of 2: riboflavin synthase (EC 2.5.1.9). Genes: KOX_22155 (A0A0H3HHU6)
  2 6,7-dimethyl-8-(1-D-ribityl)lumazine + H(+) = 5-amino-6-(D-ribitylamino)uracil + riboflavin [RHEA:20772]

Pathway: riboflavin biosynthesis (cofactor biosynthesis) in Klebsiella michiganensis KCTC 1686.
